L-arginine biosynthesis in Piscinibacter aquaticus

Class: Amino-acid biosynthesis. Proteins placed by automatic annotation (unreviewed entries).

Sub-pathway: N(2)-acetyl-L-ornithine from L-glutamate
Step 1 of 4: amino-acid N-acetyltransferase (EC 2.3.1.1). Genes: argA (FSC37_08465, A0A5C6U6W5)
  L-glutamate + acetyl-CoA = N-acetyl-L-glutamate + CoA + H(+) [RHEA:24292]

Sub-pathway: carbamoyl phosphate from bicarbonate
Step 1 of 1: carbamoyl-phosphate synthase (glutamine-hydrolyzing) (EC 6.3.5.5). Genes: carA (FSC37_10885, A0A5C6U6L7)
  hydrogencarbonate + L-glutamine + 2 ATP + H2O = carbamoyl phosphate + L-glutamate + 2 ADP + phosphate + 2 H(+) [RHEA:18633]
  L-glutamine + H2O = L-glutamate + NH4(+) [RHEA:15889]

Sub-pathway: L-arginine from L-ornithine and carbamoyl phosphate
Step 2 of 3: argininosuccinate synthase (EC 6.3.4.5). Genes: argG (FSC37_00255, A0A5C6TY29)
  L-citrulline + L-aspartate + ATP = 2-(N(omega)-L-arginino)succinate + AMP + diphosphate + H(+) [RHEA:10932]
